Organism: Paenimyroides viscosum. Proteins placed by automatic annotation (unreviewed entries).

Sub-pathway: 3-deoxy-D-manno-octulosonate from D-ribulose 5-phosphate
Step 2 of 3: 3-deoxy-8-phosphooctulonate synthase (EC 2.5.1.55). Genes: EG242_00695 (A0A3P1B7F7)
  D-arabinose 5-phosphate + phosphoenolpyruvate + H2O = 3-deoxy-alpha-D-manno-2-octulosonate-8-phosphate + phosphate [RHEA:14053]

Pathway: 3-deoxy-D-manno-octulosonate biosynthesis (carbohydrate biosynthesis) in Paenimyroides viscosum.
